Organism: Acinetobacter ursingii ANC 3649. Proteins placed by automatic annotation (unreviewed entries).

Sub-pathway: sulfite from sulfate
Step 1 of 3: sulfate adenylyltransferase (EC 2.7.7.4). Genes: cysD (F942_01445, N9C205), cysN (F942_01446, N9DH91)
  sulfate + ATP + H(+) = adenosine 5'-phosphosulfate + diphosphate [RHEA:18133]

Pathway: hydrogen sulfide biosynthesis (sulfur metabolism) in Acinetobacter ursingii ANC 3649.
